Organism: Burkholderia cenocepacia J2315. Proteins placed by automatic annotation (unreviewed entries).

Member: glycine hydroxymethyltransferase (EC 2.1.2.1). Genes: glyA (BCAL3197, B4ECY9), glyA (BCAM2326, B4EHH5)
  (6R)-5,10-methylene-5,6,7,8-tetrahydrofolate + glycine + H2O = (6S)-5,6,7,8-tetrahydrofolate + L-serine [RHEA:15481]
Member: methylenetetrahydrofolate reductase (NADH) (EC 1.5.1.54); methylenetetrahydrofolate reductase [NAD(P)H] (EC 1.5.1.20). Genes: metF (BCAL0147, B4EE72)
  (6S)-5-methyl-5,6,7,8-tetrahydrofolate + NAD(+) = (6R)-5,10-methylene-5,6,7,8-tetrahydrofolate + NADH + H(+) [RHEA:19821]

Pathway: tetrahydrofolate interconversion (one-carbon metabolism) in Burkholderia cenocepacia J2315.
